Pseudomonas aeruginosa 12-4-4(59)

Carbohydrate-active enzymes of this genome, by CAZy family (locus or protein name [GenBank protein]).
Taxonomy ID: 287
Lineage: cellular organisms; Bacteria; Pseudomonadati; Pseudomonadota; Gammaproteobacteria; Pseudomonadales; Pseudomonadaceae; Pseudomonas; group; Pseudomonas aeruginosa
Glycoside Hydrolases (GH) in 33 proteins; GlycosylTransferases (GT) in 42 proteins; Polysaccharide Lyases (PL) in 3 proteins; Carbohydrate Esterases (CE) in 4 proteins; Auxiliary Activitys (AA) in 1 proteins; Carbohydrate-Binding Modules (CBM) in 12 proteins

GH3 (2): AU380_17085 [ALU49423.1]; AU380_24355 [ALU50812.1]
GH13 (3): AU380_22160 [ALU50395.1]; AU380_22210 [ALU50405.1]; AU380_22215 [ALU50406.1]
GH17+GT2 (1): AU380_27125 [ALU51352.1]
GH18+CBM12 (1): AU380_21240 [ALU50216.1]
GH19 (4): AU380_10020 [ALU48072.1]; AU380_18375 [ALU49668.1]; AU380_14455 [ALU48912.1]; AU380_18355 [ALU49664.1]
GH23 (4): AU380_17805 [ALU49563.1]; AU380_17010 [ALU49408.1]; AU380_10935 [ALU48241.1]; AU380_13035 [ALU48641.1]
GH24 (1): AU380_14350 [ALU48894.1]
GH39 (1): AU380_21555 [ALU50277.1]
GH50 (1): AU380_27725 [ALU51471.1]
GH73 (1): AU380_27525 [ALU51431.1]
GH77 (1): AU380_22155 [ALU50394.1]
GH102 (1): AU380_26830 [ALU51294.1]
GH103 (4): AU380_11895 [ALU48427.1]; AU380_27085 [ALU51344.1]; AU380_00925 [ALU46343.1]; AU380_11855 [ALU48419.1]
GH166+CE21 (1): AU380_16785 [ALU49364.1]
GH186 (1): AU380_04270 (MdoG) [ALU46977.1]
GHnc (3): AU380_21590 [ALU50284.1]; AU380_17300 [ALU51913.1]; AU380_11860 [ALU48420.1]
GT1 (1): AU380_14660 [ALU48953.1]
GT2 (11): AU380_02955 [ALU46722.1]; AU380_14165 [ALU48861.1]; AU380_03880 [ALU46900.1]; AU380_27495 [ALU51425.1]; AU380_04265 [ALU46976.1]; AU380_29430 [ALU51790.1]; AU380_21575 [ALU50281.1]; AU380_14105 [ALU48850.1]; AU380_27895 [ALU51503.1]; AU380_16340 [ALU49284.1]; AU380_27290 [ALU51385.1]
GT4 (14): AU380_16010 [ALU49219.1]; AU380_21545 [ALU50275.1]; AU380_06195 [ALU47342.1]; AU380_06235 [ALU47350.1]; AU380_00245 [ALU46209.1]; AU380_21560 [ALU50278.1]; AU380_03930 [ALU46909.1]; AU380_06200 [ALU47343.1]; AU380_06240 [ALU47351.1]; AU380_06205 [ALU47344.1]; AU380_03900 [ALU46903.1]; AU380_21550 [ALU50276.1]; AU380_16810 [ALU49369.1]; AU380_28745 [ALU51661.1]
GT5 (1): AU380_22145 [ALU50392.1]
GT9 (2): AU380_03940 [ALU46911.1]; AU380_03935 [ALU46910.1]
GT19 (1): AU380_13645 [ALU48761.1]
GT28 (1): AU380_00765 (MurG) [ALU46311.1]
GT30 (1): AU380_03820 [ALU46888.1]
GT35 (1): AU380_22250 [ALU50413.1]
GT51 (3): AU380_02305 [ALU51827.1]; AU380_04105 [ALU46944.1]; AU380_08745 (MtgA) [ALU51874.1]
GT83 (1): AU380_14090 [ALU48847.1]
GT104 (1): AU380_17875 [ALU49575.1]
GT119 (2): AU380_00770 [ALU46312.1]; AU380_11850 [ALU48418.1]
GT121 (1): AU380_03875 [ALU46899.1]
PL5 (1): AU380_14135 (AlgL) [ALU48855.1]
PL7 (2): AU380_24055 [ALU51942.1]; AU380_27105 [ALU51348.1]
CE4 (1): AU380_25420 [ALU51021.1]
CE9 (1): AU380_13065 [ALU48647.1]
CE11 (1): AU380_00735 [ALU46305.1]
AA10+CBM73 (1): AU380_28695 [ALU51651.1]
CBM48+GH13 (3): AU380_22170 [ALU50397.1]; AU380_22150 [ALU50393.1]; AU380_22205 [ALU50404.1]
CBM50 (5): AU380_06910 [ALU47475.1]; AU380_03485 [ALU46825.1]; AU380_13745 [ALU48781.1]; AU380_04800 [ALU47078.1]; AU380_03610 [ALU46848.1]
CBMnc+CBM22 (1): AU380_18500 [ALU49689.1]